One subsystem of 754.3 (emmamglass/PATHGENN), a genome-scale metabolic model of Pasteurella dagmatis: 25 reactions and 33 genes.
The model file names no subsystems; reactions are grouped by the subsystem or pathway that their identifiers have in BiGG, VMH, KEGG or MetaCyc, so a group may be only a fragment of its pathway.
The model names genes by KEGG entries, such as masy:DPH57_25640. These are probably homologs, not this organism's own genes.

1. Protein-N(pai)-phosphohistidine:sugar N(pai)-phosphotransferase, EC 2.7.1.69
   Protein N-pros-phosphohistidine + ALPHA-D-GLUCOSE <-> Protein histidine + 6-O-phosphonato-alpha-D-glucopyranose  (cytosol)
   Genes: pdag:4362423_00570 or pdag:4362423_01646

2. Protein-N(pai)-phosphohistidine:sugar N(pai)-phosphotransferase, EC 2.7.1.69
   Salicin + Protein N-pros-phosphohistidine <-> Salicin-6P + Protein histidine  (cytosol)
   Genes: pdag:4362423_00570

3. Protein-N(pai)-phosphohistidine:sugar N(pai)-phosphotransferase, EC 2.7.1.69
   Ursin + Protein N-pros-phosphohistidine <-> Arbutin-6P + Protein histidine  (cytosol)
   Genes: pdag:4362423_00570

4. ATP:alpha-D-glucose 6-phosphotransferase, EC 2.7.1.1, 2.7.1.2
   ATP + ALPHA-D-GLUCOSE <-> ADP + H+ + 6-O-phosphonato-alpha-D-glucopyranose  (cytosol)
   Genes: masy:DPH57_25640 or bmur:ABE28_002845 or myl:C3E77_01360 or csq:CSCA_3244

5. RXN-6182, EC 5.3.1.9
   6-O-phosphonato-alpha-D-glucopyranose <-> 6-O-phosphonato-beta-D-fructofuranose  (cytosol)
   Genes: pdag:4362423_00879

6. 6-phosphofructokinase, EC 2.7.1.11
   ATP + 6-O-phosphonato-beta-D-fructofuranose <-> ADP + H+ + 1,6-di-O-phosphonato-beta-D-fructofuranose  (cytosol)
   Genes: pdag:4362423_00363

7. 1,6-Diphosphofructose aldolase, EC 4.1.2.13
   1,6-di-O-phosphonato-beta-D-fructofuranose <-> Glycerone-phosphate + Glyceraldehyde3-phosphate  (cytosol)
   Genes: pdag:4362423_01916 or pdag:4362423_02014

8. Triosephosphate Isomerase, EC 5.3.1.1
   Glyceraldehyde3-phosphate <-> Glycerone-phosphate  (cytosol)
   Genes: pdag:4362423_01584

9. 3-phosphoglyceraldehyde dehydrogenase, EC 1.2.1.12, 1.2.1.59
   Glyceraldehyde3-phosphate + NAD + Phosphate <-> 1,3-Bisphospho-D-glycerate + NADH + H+  (cytosol)
   Genes: pdag:4362423_01274

10. 3-PGK, EC 2.7.2.3
   ATP + 3-Phosphoglycerate <-> ADP + 1,3-Bisphospho-D-glycerate  (cytosol)
   Genes: pdag:4362423_02012

11. D-fructose 1,6-diphosphatase, EC 3.1.3.11
   H2O + 1,6-di-O-phosphonato-beta-D-fructofuranose <-> Phosphate + 6-O-phosphonato-beta-D-fructofuranose  (cytosol)
   Genes: pdag:4362423_01796 or pdag:4362423_01282

12. Phosphoglucomutase, EC 5.4.2.2, 5.4.2.5
   Glucose-1-phosphate <-> D-glucose-6-phosphate  (cytosol)
   Genes: salx:SALLE_v1c03860

13. Glucose-6-Phosphate Isomerase, EC 5.1.3.15, 5.3.1.9
   D-glucose-6-phosphate <-> beta-D-Glucose 6-phosphate  (cytosol)
   Genes: stek:AXG53_18125 or pdag:4362423_00879 or pdag:4362423_00734 or pdag:4362423_00692

14. Glucokinase, EC 2.7.1.1, 2.7.1.2
   beta-D-Glucose + ATP <-> ADP + H+ + beta-D-Glucose 6-phosphate  (cytosol)
   Genes: masy:DPH57_25640 or bmur:ABE28_002845 or myl:C3E77_01360 or csq:CSCA_3244

15. Glucose-6-Phosphate Isomerase, EC 5.3.1.9
   beta-D-Glucose 6-phosphate <-> D-fructose-6-phosphate  (cytosol)
   Genes: pdag:4362423_00879

16. ATP:oxaloacetate carboxy-lyase (transphosphorylating), EC 4.1.1.49
   ATP + Oxaloacetate <-> ADP + CO2 + Phosphoenolpyruvate  (cytosol)
   Genes: pdag:4362423_01724

17. 14-3-2-protein, EC 4.2.1.11
   2-Phospho-D-glycerate <-> H2O + Phosphoenolpyruvate  (cytosol)
   Genes: pdag:4362423_02061

18. ATP:pyruvate 2-O-phosphotransferase, EC 2.7.1.40
   ADP + Phosphoenolpyruvate + H+ <-> ATP + Pyruvate  (cytosol)
   Genes: pdag:4362423_00790

19. pyruvate dehydrogenase E1 component alpha subunit, EC 1.2.4.1, 2.2.1.6, 4.1.1.1
   Pyruvate + TPP + H+ -> CO2 + 2-Hydroxyethyl-ThPP  (cytosol)
   Genes: pdag:4362423_01664 or pdag:4362423_01064 or pdag:4362423_01663 or pdag:4362423_00571 or pdag:4362423_01063

20. 2-(alpha-Hydroxyethyl)thiamine diphosphate:lipoamide, EC 1.2.4.1
   Lipoamide + 2-Hydroxyethyl-ThPP <-> TPP + S-Acetyldihydrolipoamide  (cytosol)
   Genes: pdag:4362423_00571

21. DIHYDLIPACETRANS-RXN, EC 2.3.1.12
   Dihydrolipoamide + Acetyl-CoA <-> S-Acetyldihydrolipoamide + CoA  (cytosol)
   Genes: pdag:4362423_00572 or dca:Desca_0775

22. Enzyme N6-(Dihydrolipoyl)Lysine:Nad+ Oxidoreductase; Dihydrolipoyl Dehydrogenase, EC 1.8.1.4
   Dihydrolipoamide-E + NAD <-> Enzyme N6-(lipoyl)lysine + NADH + H+  (cytosol)
   Genes: pdag:4362423_00573

23. ALCOHOL-DEHYDROG-RXN, EC 1.1.1.1, 1.1.1.71
   Ethanol + NAD <-> NADH + H+ + Acetaldehyde  (cytosol)
   Genes: pdag:4362423_01775

24. Aldose 1-epimerase, EC 5.1.3.3
   D-Glucose <-> beta-D-Glucose  (cytosol)
   Genes: pdag:4362423_01214

25. 2-Phospho-D-glycerate 2,3-phosphomutase, EC 5.4.2.1, 5.4.2.11, 5.4.2.12
   3-Phosphoglycerate <-> 2-Phospho-D-glycerate  (cytosol)
   Genes: pdag:4362423_01830

Subsystem: Glycolysis / Gluconeogenesis